Glycolysis in Kribbella turkmenica

Class: Carbohydrate degradation. Proteins placed by automatic annotation (unreviewed entries).

Sub-pathway: D-glyceraldehyde 3-phosphate and glycerone phosphate from D-glucose
Step 2 of 4: glucose-6-phosphate isomerase (EC 5.3.1.9). Genes: pgi (E1218_13730, A0A4R4X703)
  alpha-D-glucose 6-phosphate = beta-D-fructose 6-phosphate [RHEA:11816]
Step 3 of 4: diphosphate--fructose-6-phosphate 1-phosphotransferase (EC 2.7.1.90). Genes: pfp (E1218_04220, A0A4R4XFC8)
  beta-D-fructose 6-phosphate + diphosphate = beta-D-fructose 1,6-bisphosphate + phosphate + H(+) [RHEA:13613]
Step 4 of 4: fructose-bisphosphate aldolase (EC 4.1.2.13). Genes: fbaA (E1218_23320, A0A4R4WKU4)
  beta-D-fructose 1,6-bisphosphate = D-glyceraldehyde 3-phosphate + dihydroxyacetone phosphate [RHEA:14729]

Sub-pathway: D-glyceraldehyde 3-phosphate from glycerone phosphate
Step 1 of 1: triose-phosphate isomerase (EC 5.3.1.1). Genes: tpiA (E1218_13765, A0A4R4X780)
  D-glyceraldehyde 3-phosphate = dihydroxyacetone phosphate [RHEA:18585]

Sub-pathway: pyruvate from D-glyceraldehyde 3-phosphate
Step 2 of 5: phosphoglycerate kinase (EC 2.7.2.3). Genes: pgk (E1218_13770, A0A4R4X6V2)
  (2R)-3-phosphoglycerate + ATP = (2R)-3-phospho-glyceroyl phosphate + ADP [RHEA:14801]
Step 3 of 5: phosphoglycerate mutase (2,3-diphosphoglycerate-dependent) (EC 5.4.2.11); phosphoglycerate mutase (2,3-diphosphoglycerate-independent) (EC 5.4.2.12). Genes: gpmA (E1218_23615, A0A4R4WKL5)
  (2R)-2-phosphoglycerate = (2R)-3-phosphoglycerate [RHEA:15901]
Step 4 of 5: phosphopyruvate hydratase (EC 4.2.1.11). Genes: eno (E1218_31275, A0A4R4W9Y5)
  (2R)-2-phosphoglycerate = phosphoenolpyruvate + H2O [RHEA:10164]
Step 5 of 5: pyruvate kinase (EC 2.7.1.40). Genes: pyk (E1218_15675, A0A4V2YFX9)
  pyruvate + ATP = phosphoenolpyruvate + ADP + H(+) [RHEA:18157]
